Fatty acid beta-oxidation in Labilibaculum filiforme

Class: Lipid metabolism. Proteins placed by automatic annotation (unreviewed entries).

Member: 3-hydroxyacyl-CoA dehydrogenase (EC 1.1.1.35). Genes: BZG02_00455 (A0A2N3I5D9)
  a (3S)-3-hydroxyacyl-CoA + NAD(+) = a 3-oxoacyl-CoA + NADH + H(+) [RHEA:22432]
